Regulon: evm.TU.supercontig_6.397 targets
Species: Carica papaya
Database: PlantRegMap
Method: promoter scan with the factor's binding motif, no further support

Genes with the motif in their promoter (194):
evm.TU.supercontig_182.22, evm.TU.contig_33382, evm.TU.supercontig_1525.1, evm.TU.supercontig_108.20, evm.TU.supercontig_42.5, evm.TU.supercontig_425.4, evm.TU.supercontig_235.3, evm.TU.supercontig_167.3, evm.TU.supercontig_1615.2, evm.TU.supercontig_32.154, evm.TU.contig_47433, evm.TU.supercontig_48.190, evm.TU.supercontig_17.23, evm.TU.supercontig_1369.2, evm.TU.supercontig_9.159, evm.TU.supercontig_62.54, evm.TU.supercontig_1116.1, evm.TU.supercontig_202.7, evm.TU.supercontig_133.2, evm.TU.contig_36275, evm.TU.supercontig_84.85, evm.TU.supercontig_111.46, evm.TU.supercontig_2154.1, evm.TU.supercontig_9.298, evm.TU.supercontig_40.68,
evm.TU.supercontig_5.111, gevm.TU.contig_44423.1, evm.TU.supercontig_128.69, evm.TU.supercontig_5.313, evm.TU.supercontig_27.190, evm.TU.supercontig_174.10, evm.TU.supercontig_59.39, evm.TU.supercontig_107.40, evm.TU.supercontig_55.182, evm.TU.supercontig_44.80, evm.TU.supercontig_6.77, evm.TU.supercontig_37.220, evm.TU.supercontig_16.31, evm.TU.supercontig_8.181, evm.TU.supercontig_8.168, evm.TU.supercontig_1108.4, evm.TU.supercontig_124.31, evm.TU.contig_31100, evm.TU.supercontig_10.80, evm.TU.supercontig_74.72, evm.TU.supercontig_25.49, evm.TU.supercontig_142.2, evm.TU.supercontig_486.3, evm.TU.supercontig_186.5, evm.TU.supercontig_14.149,
evm.TU.supercontig_113.27, evm.TU.supercontig_42.113, evm.TU.contig_42107, evm.TU.supercontig_26.94, evm.TU.supercontig_62.165, evm.TU.contig_38732, evm.TU.supercontig_58.109, evm.TU.supercontig_5.103, evm.TU.supercontig_608.3, evm.TU.supercontig_7.41, evm.TU.supercontig_12.206, gevm.TU.contig_24654.2, evm.TU.supercontig_107.59, evm.TU.supercontig_2.142, evm.TU.supercontig_77.54, evm.TU.supercontig_32.157, evm.TU.supercontig_152.10, evm.TU.supercontig_5.131, gevm.TU.contig_24415.12, evm.TU.supercontig_1205.2, evm.TU.supercontig_62.4, evm.TU.supercontig_123.53, evm.TU.supercontig_56.69, evm.TU.supercontig_7.112, evm.TU.supercontig_31.8,
evm.TU.supercontig_161.43, evm.TU.supercontig_1.151, evm.TU.supercontig_142.22, evm.TU.supercontig_142.40, evm.TU.supercontig_6.176, evm.TU.supercontig_13.165, evm.TU.supercontig_179.38, evm.TU.supercontig_14.174, evm.TU.supercontig_7.11, evm.TU.supercontig_53.148, evm.TU.contig_44049, evm.TU.supercontig_75.80, evm.TU.supercontig_78.19, evm.TU.supercontig_14.199, evm.TU.contig_36179, evm.TU.supercontig_11.62, evm.TU.supercontig_26.86, evm.TU.supercontig_1176.2, evm.TU.supercontig_800.2, evm.TU.supercontig_144.21, evm.TU.supercontig_223.15, evm.TU.supercontig_95.73, evm.TU.supercontig_110.38, evm.TU.supercontig_298.1, evm.TU.supercontig_35.44,
evm.TU.supercontig_157.37, evm.TU.supercontig_19.24, evm.TU.supercontig_62.166, evm.TU.supercontig_10.10, evm.TU.supercontig_363.1, evm.TU.supercontig_40.69, evm.TU.contig_38721, evm.TU.contig_34911, evm.TU.supercontig_228.7, evm.TU.supercontig_141.19, evm.TU.supercontig_9.286, evm.TU.supercontig_173.40, gevm.TU.contig_28192.2, evm.TU.supercontig_229.6, evm.TU.supercontig_32.40, evm.TU.supercontig_139.74, evm.TU.supercontig_54.51, evm.TU.supercontig_2745.3, evm.TU.supercontig_125.51, evm.TU.supercontig_85.75, evm.TU.supercontig_3.101, evm.TU.supercontig_52.31, evm.TU.supercontig_363.2, evm.TU.supercontig_900.2, evm.TU.supercontig_103.50,
evm.TU.supercontig_3.226, evm.TU.supercontig_28.81, evm.TU.supercontig_33.22, evm.TU.supercontig_6.179, evm.TU.supercontig_26.285, evm.TU.supercontig_608.2, evm.TU.supercontig_223.5, evm.TU.supercontig_32.148, evm.TU.supercontig_194.13, evm.TU.supercontig_25.149, evm.TU.supercontig_50.115, evm.TU.supercontig_2.357, gevm.TU.contig_28481.2, evm.TU.supercontig_65.35, evm.TU.supercontig_64.168, evm.TU.supercontig_52.96, evm.TU.supercontig_7.128, evm.TU.supercontig_30.132, evm.TU.supercontig_75.108, evm.TU.contig_33868, evm.TU.supercontig_2.78, evm.TU.contig_41614, evm.TU.supercontig_19.128, evm.TU.supercontig_180.15, evm.TU.supercontig_132.23,
evm.TU.supercontig_193.17, evm.TU.supercontig_128.66, evm.TU.supercontig_49.27, gevm.TU.contig_30210.2, evm.TU.supercontig_65.86, evm.TU.supercontig_2.241, evm.TU.supercontig_21.219, evm.TU.supercontig_50.97, evm.TU.supercontig_183.26, evm.TU.supercontig_26.126, evm.TU.supercontig_9.117, evm.TU.supercontig_25.180, evm.TU.supercontig_43.6, evm.TU.supercontig_53.76, evm.TU.supercontig_271.3, evm.TU.supercontig_9.175, evm.TU.supercontig_115.31, evm.TU.supercontig_367.4, evm.TU.supercontig_16.7, evm.TU.supercontig_21.131, evm.TU.supercontig_112.2, evm.TU.supercontig_3946.1, evm.TU.supercontig_3.264, evm.TU.supercontig_21.65, evm.TU.supercontig_150.19,
evm.TU.supercontig_26.203, evm.TU.supercontig_27.83, evm.TU.supercontig_0.159, evm.TU.supercontig_21.104, evm.TU.supercontig_46.161, evm.TU.supercontig_96.62, evm.TU.supercontig_26.137, evm.TU.supercontig_48.4, evm.TU.supercontig_80.95, evm.TU.supercontig_119.72, evm.TU.supercontig_37.43, evm.TU.supercontig_871.5, evm.TU.supercontig_37.190, evm.TU.supercontig_74.17, evm.TU.supercontig_68.11, evm.TU.supercontig_25.88, evm.TU.supercontig_1357.1, evm.TU.supercontig_29.142, evm.TU.supercontig_69.82
